(R)-mevalonate biosynthesis in Colletotrichum higginsianum IMI 349063

Class: Metabolic intermediate biosynthesis. Proteins placed by automatic annotation (unreviewed entries).

Sub-pathway: (R)-mevalonate from acetyl-CoA
Step 3 of 3: hydroxymethylglutaryl-CoA reductase (NADPH) (EC 1.1.1.34). Genes: CH63R_10650 (H1V0I7), CH63R_05417 (A0A1B7YCJ6)
  (R)-mevalonate + 2 NADP(+) + CoA = (3S)-3-hydroxy-3-methylglutaryl-CoA + 2 NADPH + 2 H(+) [RHEA:15989]
